Cell wall organisation > cutin and suberin > biosynthesis regulation > transcription factor (SHN)
Zea mays, MapMan bin assignment (MapMan store resource 537)

Identifier: 21.9.3.1
Parent bin: Cell wall organisation > cutin and suberin > biosynthesis regulation

Genes assigned to this bin (3):
- EREB46 (Ethylene-responsive transcription factor WIN1)
- LOC103629778 (ethylene-responsive transcription factor WIN1)
- LOC103638685 (ethylene-responsive transcription factor WIN1)
